Pathway: Propanoate metabolism - Phormidium yuhuli
KEGG pathway pyh00640
Organism: Phormidium yuhuli (Prokaryotes > Bacteria > Cyanobacteriota > Phormidium)
The steps and any description are KEGG's general ones. This genome's genes are matched to them by orthology.
Only part of this genome's gene assignments is listed here.
Class: Metabolism > Carbohydrate metabolism

Reactions:
Oxaloacetate + Propanoyl-CoA <=> 2-Methylcitrate. 2-Methylcitrate + CoA <=> Propanoyl-CoA + Oxaloacetate + H2O (R00931, EC 2.3.3.5). Catalysed by 2-methylcitrate synthase: NEA10_12305.
(Z)-But-2-ene-1,2,3-tricarboxylate <=> (2S,3R)-3-Hydroxybutane-1,2,3-tricarboxylate. (2S,3R)-3-Hydroxybutane-1,2,3-tricarboxylate <=> (Z)-But-2-ene-1,2,3-tricarboxylate + H2O (R04425, EC 4.2.1.99). Catalysed by aconitate hydratase 2 / 2-methylisocitrate dehydratase: acnB (NEA10_08070).
Propanoyl-CoA <=> Propionyladenylate. Propionyladenylate + CoA <=> AMP + Propanoyl-CoA (R00926, EC 6.2.1.1). Catalysed by acetyl-CoA synthetase: acs (NEA10_00140).
Propionyladenylate <=> Propanoate. ATP + Propanoate <=> Diphosphate + Propionyladenylate (R01354, EC 6.2.1.1). Catalysed by acetyl-CoA synthetase: acs.
2-Oxobutanoate <=> Propanoyl-CoA. 2-Oxobutanoate + CoA <=> Propanoyl-CoA + Formate (R06987, EC 2.3.1.54). Catalysed by formate C-acetyltransferase: pflB (NEA10_02980).
Enzyme N6-(dihydrolipoyl)lysine => Enzyme N6-(lipoyl)lysine. Enzyme N6-(dihydrolipoyl)lysine + NAD+ <=> Enzyme N6-(lipoyl)lysine + NADH + H+ (R07618, EC 1.8.1.4). Catalysed by dihydrolipoyl dehydrogenase: lpdA (NEA10_08055).
Propanoate <=> Propanoyl phosphate. ATP + Propanoate <=> ADP + Propanoyl phosphate (R01353, EC 2.7.2.1). Catalysed by acetate kinase: NEA10_14070.
Acetyl-CoA => Malonyl-CoA. ATP + Acetyl-CoA + HCO3- <=> ADP + Orthophosphate + Malonyl-CoA (R00742, EC 6.4.1.2). Catalysed by acetyl-CoA carboxylase, biotin carboxylase subunit: accC (NEA10_14485); acetyl-CoA carboxylase carboxyl transferase subunit alpha: accA (NEA10_04675); acetyl-CoA carboxylase carboxyl transferase subunit beta: accD (NEA10_06705); acetyl-CoA carboxylase biotin carboxyl carrier protein: accB (NEA10_14155).
Succinate <=> Succinyl-CoA. ATP + Succinate + CoA <=> ADP + Orthophosphate + Succinyl-CoA (R00405, EC 6.2.1.5). Catalysed by succinyl-CoA synthetase alpha subunit: NEA10_15995; succinyl-CoA synthetase beta subunit: NEA10_16000.
2-Hydroxybutanoic acid <=> 2-Oxobutanoate. 2-Hydroxybutanoic acid + NAD+ <=> 2-Oxobutanoate + NADH + H+ (R01000, EC 1.1.1.27). Catalysed by L-lactate dehydrogenase: NEA10_14080.
